Organism: Aspergillus nidulans FGSC A4. Proteins placed by automatic annotation (unreviewed entries).

Other members. Genes: ANIA_06496 (C8V0B9), ANIA_11232 (C8VAA4), ANIA_10639 (C8VF17), ANIA_00049 (C8VR31), ANIA_07650 (Q5AVN0), ANIA_06589 (Q5AYP1), ANIA_03826 (Q5B6K4), ANIA_00871 (Q5BF09), ANIA_00636 (Q5BFP4)

Pathway: glycosylphosphatidylinositol-anchor biosynthesis (glycolipid biosynthesis) in Aspergillus nidulans FGSC A4.
